MapMan bin: Multi-process regulation > circadian clock system > evening element regulation > clock factor (REVEILLE)
Species: Beta vulgaris subsp. vulgaris
Database: MapMan bin assignment (MapMan store resource 534)
Identifier: 27.1.6.2
Parent bin: Multi-process regulation > circadian clock system > evening element regulation

Genes assigned to this bin (3):
- bv1_004090_exom
- bv3_053280_czdf
- bv7_179580_pnyz
